One subsystem of Gut microbiome atlas model msp_0797, a genome-scale metabolic model of unclassified Ruminococcus (metagenomic species pangenome msp_0797): 3 reactions.
The model file names no subsystems; reactions are grouped by the subsystem or pathway that their identifiers have in BiGG, VMH, KEGG or MetaCyc, so a group may be only a fragment of its pathway.

reaction | equation | compartment | EC | gene rule | PMID
myo-Inositol 4-phosphate phosphahydrolase | H2O + Inositol 4-phosphate -> Phosphate + H+ + L-Inositol | cytosol | 3.1.3.25 | - | -
1-Phosphatidyl-D-myo-inositol inositolphosphohydrolase | H2O + 1-Phosphatidyl-myo-inositol -> Inositol 1-phosphate + 1,2-Diacyl-sn-glycerol | cytosol | 3.1.4.3, 4.6.1.13 | - | -
myo-Inositol 1-phosphate phosphahydrolase | H2O + Inositol 1-phosphate -> Phosphate + H+ + L-Inositol | cytosol | 3.1.3.25 | - | -

Subsystem: Inositol phosphate metabolism